LPS O-antigen biosynthesis in Rahnella sikkimica

Class: Bacterial outer membrane biogenesis. Proteins placed by automatic annotation (unreviewed entries).

Member: UDP-N-acetylglucosamine--undecaprenyl-phosphate N-acetylglucosaminephosphotransferase (EC 2.7.8.33). Genes: wecA (BV494_17725, A0A2L1UUK9)
  di-trans,octa-cis-undecaprenyl phosphate + UDP-N-acetyl-alpha-D-glucosamine = N-acetyl-alpha-D-glucosaminyl-di-trans,octa-cis-undecaprenyl diphosphate + UMP [RHEA:28090]
